# Pinene, camphor and geraniol degradation - Comamonas sp. B21-038
KEGG pathway comb00907
Organism: Comamonas sp. B21-038 (Prokaryotes > Bacteria > Betaproteobacteria > Comamonas)
Projected from a reference pathway through KEGG orthologs, so not all of it need apply to this organism.
Only part of this genome's gene assignments is listed here.
Class: Metabolism > Metabolism of terpenoids and polyketides

Reactions:
  3-Hydroxy-3-(4-methylpent-3-en-1-yl)glutaryl-CoA => 7-Methyl-3-oxo-6-octenoyl-CoA. 3-Hydroxy-3-(4-methylpent-3-en-1-yl)glutaryl-CoA <=> 7-Methyl-3-oxo-6-octenoyl-CoA + Acetate (R08090, EC 4.1.3.4). Catalysed by hydroxymethylglutaryl-CoA lyase: MJ205_00100, MJ205_03150, MJ205_11775.
